Organism: Piaya cayana. Proteins placed by automatic annotation (unreviewed entries).

Member: carnitine O-palmitoyltransferase (EC 2.3.1.21). Genes: Cpt1a (PIACAY_R11041, A0A850X4S0)
  (R)-carnitine + hexadecanoyl-CoA = O-hexadecanoyl-(R)-carnitine + CoA [RHEA:12661]
Member: carnitine O-palmitoyltransferase (EC 2.3.1.21); carnitine O-octanoyltransferase (EC 2.3.1.137). Genes: Cpt2 (PIACAY_R02931, A0A850WX30)
  (R)-carnitine + hexadecanoyl-CoA = O-hexadecanoyl-(R)-carnitine + CoA [RHEA:12661]
  octanoyl-CoA + (R)-carnitine = O-octanoyl-(R)-carnitine + CoA [RHEA:17177]
  4,8-dimethylnonanoyl-CoA + (R)-carnitine = O-4,8-dimethylnonanoyl-(R)-carnitine + CoA [RHEA:44860]
  (R)-carnitine + (9Z)-octadecenoyl-CoA = O-(9Z)-octadecenoyl-(R)-carnitine + CoA [RHEA:44856]
  tetradecanoyl-CoA + (R)-carnitine = O-tetradecanoyl-(R)-carnitine + CoA [RHEA:44832]
  (5Z)-tetradecenoyl-CoA + (R)-carnitine = O-(5Z)-tetradecenoyl-(R)-carnitine + CoA [RHEA:44852]
  decanoyl-CoA + (R)-carnitine = O-decanoyl-(R)-carnitine + CoA [RHEA:44828]
  (R)-carnitine + octadecanoyl-CoA = O-octadecanoyl-(R)-carnitine + CoA [RHEA:44840]
  eicosanoyl-CoA + (R)-carnitine = O-eicosanoyl-(R)-carnitine + CoA [RHEA:44844]
  dodecanoyl-CoA + (R)-carnitine = O-dodecanoyl-R-carnitine + CoA [RHEA:40279]
  (9Z)-tetradecenoyl-CoA + (R)-carnitine = O-(9Z)-tetradecenoyl-(R)-carnitine + CoA [RHEA:44848]
Member: enoyl-CoA hydratase (EC 4.2.1.17); long-chain-3-hydroxyacyl-CoA dehydrogenase (EC 1.1.1.211). Genes: Hadha (PIACAY_R11331, A0A850XI49)
  a (3S)-3-hydroxyacyl-CoA = a (2E)-enoyl-CoA + H2O [RHEA:16105]
  a 4-saturated-(3S)-3-hydroxyacyl-CoA = a (3E)-enoyl-CoA + H2O [RHEA:20724]
  (3S)-hydroxyhexadecanoyl-CoA + NAD(+) = 3-oxohexadecanoyl-CoA + NADH + H(+) [RHEA:31159]
  (3S)-hydroxydecanoyl-CoA + NAD(+) = 3-oxodecanoyl-CoA + NADH + H(+) [RHEA:31187]
  (3S)-hydroxyoctanoyl-CoA + NAD(+) = 3-oxooctanoyl-CoA + NADH + H(+) [RHEA:31195]
  (3S)-hydroxyhexadecanoyl-CoA = (2E)-hexadecenoyl-CoA + H2O [RHEA:31163]
  (3S)-3-hydroxydodecanoyl-CoA = (2E)-dodecenoyl-CoA + H2O [RHEA:31075]
  (3S)-hydroxyoctanoyl-CoA = (2E)-octenoyl-CoA + H2O [RHEA:31199]
  (3S)-3-hydroxydodecanoyl-CoA + NAD(+) = 3-oxododecanoyl-CoA + NADH + H(+) [RHEA:31179]
  (3S)-hydroxytetradecanoyl-CoA + NAD(+) = 3-oxotetradecanoyl-CoA + NADH + H(+) [RHEA:31167]
  1'-[1,2-di-(9Z,12Z-octadecadienoyl)-sn-glycero-3-phospho]-3'-[1-(9Z,12Z-octadecadienoyl)-sn-glycero-3-phospho]-glycerol + hexadecanoyl-CoA = 1'-[1,2-di-(9Z,12Z-octadecadienoyl)-sn-glycero-3-phospho]-3'-[1-(9Z,12Z-octadecadienoyl)-2-hexadecanoyl-sn-glycero-3-phospho]-glycerol + CoA [RHEA:43680]
  1'-[1,2-di-(9Z,12Z-octadecadienoyl)-sn-glycero-3-phospho]-3'-[1-(9Z,12Z-octadecadienoyl)-sn-glycero-3-phospho]-glycerol + (9Z)-octadecenoyl-CoA = 1'-[1,2-di-(9Z,12Z-octadecadienoyl)-sn-glycero-3-phospho]-3'-[1-(9Z,12Z-octadecadienoyl)-2-(9Z-octadecenoyl)-sn-glycero-3-phospho]-glycerol + CoA [RHEA:43676]
  a long-chain (3S)-3-hydroxy fatty acyl-CoA + NAD(+) = a long-chain 3-oxo-fatty acyl-CoA + NADH + H(+) [RHEA:52656]
  1'-[1,2-di-(9Z,12Z-octadecadienoyl)-sn-glycero-3-phospho]-3'-[1-(9Z,12Z-octadecadienoyl)-sn-glycero-3-phospho]-glycerol + (9Z,12Z)-octadecadienoyl-CoA = 1',3'-bis-[1,2-di-(9Z,12Z-octadecadienoyl)-sn-glycero-3-phospho]-glycerol + CoA [RHEA:43672]
Member: carnitine O-octanoyltransferase (EC 2.3.1.137). Genes: Crot (PIACAY_R06157, A0A850WLZ2)
  octanoyl-CoA + (R)-carnitine = O-octanoyl-(R)-carnitine + CoA [RHEA:17177]
  4,8-dimethylnonanoyl-CoA + (R)-carnitine = O-4,8-dimethylnonanoyl-(R)-carnitine + CoA [RHEA:44860]
Other members. Genes: Hsd17b4 (PIACAY_R09008, A0A850XI24)

Pathway: fatty acid beta-oxidation (lipid metabolism) in Piaya cayana.
